Non-phosphorylated Entner-Doudoroff pathway in Laceyella sacchari FBKL4.010

Genome GCA_002893785.1 (Bacilli); 3 of 11 orthologous groups present.

- Gdh, Glucose 1-dehydrogenase (COG1063; EC 1.1.1.47): C1X05_16420 (AUS10261.1, 349 aa)
  (1) D-glucose + NADP(+) = D-glucono-1,5-lactone + NADPH + H(+). (2) D-glucose + NAD(+) = D-glucono-1,5-lactone + NADH + H(+)
- GntF, Gluconate kinase (COG1070; EC 2.7.1.12): C1X05_07995 (AUS08791.1, 513 aa)
  D-gluconate + ATP = 6-phospho-D-gluconate + ADP + H(+)
- GarK, Glycerate 2-kinase (COG1929; EC 2.7.1.165): C1X05_03300 (AUS07945.1, 385 aa)
  (R)-glycerate + ATP = (2R)-2-phosphoglycerate + ADP + H(+)
Not found in this genome: Gld (COG2303), Gnl (COG3386), GntK (COG3265), Gad (COG4948), CutA (COG1529), CutB (COG1319), CutC (COG2080), GckA (COG2379)
